MapMan bin: Amino acid metabolism
Species: Elaeis guineensis
Database: MapMan bin assignment (PLAZA 5.0)
Identifier: 4
Child terms with annotated genes: Amino acid metabolism > biosynthesis (178); Amino acid metabolism > degradation (59); Amino acid metabolism > amino acid racemization (2)

Amino acid metabolism > biosynthesis (178):
p5.00_sc00002_p0100, p5.00_sc00002_p0366, p5.00_sc00002_p0367, p5.00_sc00002_p0399, p5.00_sc00002_p0400, p5.00_sc00002_p0511, p5.00_sc00003_p0083, p5.00_sc00003_p0192, p5.00_sc00004_p0047, p5.00_sc00004_p0118, p5.00_sc00004_p0309, p5.00_sc00004_p0417, p5.00_sc00004_p0421, p5.00_sc00006_p0054, p5.00_sc00006_p0123, p5.00_sc00006_p0147, p5.00_sc00006_p0202, p5.00_sc00006_p0203, p5.00_sc00006_p0204, p5.00_sc00008_p0146, p5.00_sc00008_p0214, p5.00_sc00009_p0142, p5.00_sc00009_p0238, p5.00_sc00011_p0026, p5.00_sc00011_p0121,
p5.00_sc00011_p0122, p5.00_sc00012_p0023, p5.00_sc00012_p0203, p5.00_sc00013_p0003, p5.00_sc00013_p0004, p5.00_sc00014_p0062, p5.00_sc00014_p0171, p5.00_sc00014_p0239, p5.00_sc00016_p0068, p5.00_sc00016_p0108, p5.00_sc00017_p0029, p5.00_sc00017_p0167, p5.00_sc00017_p0251, p5.00_sc00018_p0111, p5.00_sc00018_p0160, p5.00_sc00018_p0161, p5.00_sc00020_p0058, p5.00_sc00023_p0125, p5.00_sc00026_p0045, p5.00_sc00030_p0007, p5.00_sc00031_p0059, p5.00_sc00032_p0073, p5.00_sc00032_p0075, p5.00_sc00032_p0120, p5.00_sc00033_p0038,
p5.00_sc00033_p0090, p5.00_sc00034_p0130, p5.00_sc00034_p0167, p5.00_sc00035_p0018, p5.00_sc00036_p0092, p5.00_sc00036_p0153, p5.00_sc00036_p0197, p5.00_sc00036_p0208, p5.00_sc00036_p0228, p5.00_sc00037_p0099, p5.00_sc00037_p0100, p5.00_sc00038_p0057, p5.00_sc00038_p0121, p5.00_sc00041_p0022, p5.00_sc00041_p0052, p5.00_sc00041_p0070, p5.00_sc00044_p0033, p5.00_sc00045_p0060, p5.00_sc00045_p0147, p5.00_sc00046_p0003, p5.00_sc00048_p0005, p5.00_sc00048_p0006, p5.00_sc00048_p0007, p5.00_sc00049_p0044, p5.00_sc00049_p0114,
p5.00_sc00050_p0032, p5.00_sc00051_p0007, p5.00_sc00051_p0023, p5.00_sc00054_p0083, p5.00_sc00057_p0043, p5.00_sc00058_p0085, p5.00_sc00060_p0140, p5.00_sc00062_p0048, p5.00_sc00064_p0018, p5.00_sc00066_p0022, p5.00_sc00068_p0048, p5.00_sc00070_p0006, p5.00_sc00071_p0114, p5.00_sc00071_p0118, p5.00_sc00072_p0033, p5.00_sc00072_p0034, p5.00_sc00073_p0066, p5.00_sc00074_p0006, p5.00_sc00082_p0042, p5.00_sc00084_p0024, p5.00_sc00084_p0069, p5.00_sc00084_p0109, p5.00_sc00090_p0005, p5.00_sc00090_p0006, p5.00_sc00092_p0014,
p5.00_sc00095_p0045, p5.00_sc00096_p0084, p5.00_sc00098_p0003, p5.00_sc00098_p0004, p5.00_sc00099_p0081, p5.00_sc00107_p0013, p5.00_sc00108_p0012, p5.00_sc00109_p0009, p5.00_sc00112_p0024, p5.00_sc00112_p0025, p5.00_sc00113_p0064, p5.00_sc00116_p0026, p5.00_sc00116_p0109, p5.00_sc00118_p0022, p5.00_sc00119_p0007, p5.00_sc00119_p0019, p5.00_sc00121_p0029, p5.00_sc00121_p0086, p5.00_sc00123_p0021, p5.00_sc00126_p0010, p5.00_sc00127_p0067, p5.00_sc00128_p0016, p5.00_sc00130_p0031, p5.00_sc00133_p0037, p5.00_sc00133_p0062,
p5.00_sc00139_p0008, p5.00_sc00146_p0035, p5.00_sc00148_p0056, p5.00_sc00148_p0057, p5.00_sc00151_p0008, p5.00_sc00155_p0006, p5.00_sc00161_p0026, p5.00_sc00164_p0027, p5.00_sc00166_p0071, p5.00_sc00170_p0007, p5.00_sc00173_p0046, p5.00_sc00173_p0047, p5.00_sc00177_p0003, p5.00_sc00191_p0003, p5.00_sc00205_p0005, p5.00_sc00206_p0001, p5.00_sc00225_p0013, p5.00_sc00231_p0024, p5.00_sc00240_p0010, p5.00_sc00245_p0002, p5.00_sc00267_p0004, p5.00_sc00267_p0006, p5.00_sc00291_p0008, p5.00_sc00293_p0004, p5.00_sc00317_p0003,
p5.00_sc00331_p0001, p5.00_sc00331_p0002, p5.00_sc00339_p0003, p5.00_sc00363_p0002, p5.00_sc00391_p0001, p5.00_sc00392_p0006, p5.00_sc00400_p0002, p5.00_sc00435_p0005, p5.00_sc00438_p0001, p5.00_sc00450_p0004, p5.00_sc00458_p0002, p5.00_sc00606_p0008, p5.00_sc00621_p0002, p5.00_sc00716_p0003, p5.00_sc00783_p0001, p5.00_sc01085_p0002, p5.00_sc01107_p0001, p5.00_sc01151_p0002, p5.00_sc01151_p0003, p5.00_sc01439_p0002, p5.00_sc01693_p0001, p5.00_sc02434_p0001, p5.00_sc05648_p0001, p5.00_sc07714_p0001, p5.00_sc09449_p0001,
p5.00_sc12268_p0001, p5.00_sc17234_p0001, p5.00_sc34092_p0001

Amino acid metabolism > degradation (59):
p5.00_sc00001_p0182, p5.00_sc00001_p0507, p5.00_sc00001_p0545, p5.00_sc00002_p0252, p5.00_sc00002_p0289, p5.00_sc00006_p0045, p5.00_sc00006_p0186, p5.00_sc00006_p0199, p5.00_sc00009_p0019, p5.00_sc00009_p0179, p5.00_sc00010_p0025, p5.00_sc00010_p0178, p5.00_sc00010_p0179, p5.00_sc00011_p0121, p5.00_sc00011_p0122, p5.00_sc00018_p0172, p5.00_sc00022_p0010, p5.00_sc00022_p0036, p5.00_sc00023_p0001, p5.00_sc00023_p0141, p5.00_sc00023_p0236, p5.00_sc00025_p0177, p5.00_sc00027_p0032, p5.00_sc00027_p0071, p5.00_sc00027_p0083,
p5.00_sc00028_p0027, p5.00_sc00031_p0110, p5.00_sc00033_p0011, p5.00_sc00039_p0046, p5.00_sc00042_p0124, p5.00_sc00042_p0155, p5.00_sc00045_p0094, p5.00_sc00064_p0026, p5.00_sc00065_p0004, p5.00_sc00065_p0011, p5.00_sc00070_p0071, p5.00_sc00094_p0020, p5.00_sc00095_p0046, p5.00_sc00096_p0075, p5.00_sc00104_p0024, p5.00_sc00104_p0084, p5.00_sc00123_p0021, p5.00_sc00154_p0001, p5.00_sc00154_p0003, p5.00_sc00154_p0005, p5.00_sc00165_p0023, p5.00_sc00175_p0025, p5.00_sc00189_p0012, p5.00_sc00202_p0009, p5.00_sc00213_p0022,
p5.00_sc00213_p0025, p5.00_sc00231_p0009, p5.00_sc00304_p0005, p5.00_sc00356_p0025, p5.00_sc00508_p0004, p5.00_sc00578_p0011, p5.00_sc00867_p0001, p5.00_sc00969_p0001, p5.00_sc01252_p0001

Amino acid metabolism > amino acid racemization (2):
p5.00_sc00067_p0039, p5.00_sc00067_p0041
